# RNA biosynthesis > RNA polymerase III-dependent transcription > regulatory protein (MAF1)

Organism: Manihot esculenta
Source: MapMan bin assignment (MapMan store resource 540)

Genes assigned to this bin (1):
- LOC110616686 (repressor of RNA polymerase III transcription MAF1 homolog)

Identifier: 15.4.7
Parent bin: RNA biosynthesis > RNA polymerase III-dependent transcription
